A KEGG organism pathway
Organism: Pseudomonas hygromyciniae (Prokaryotes > Bacteria > other Gammaproteobacteria > Pseudomonas)
The steps and any description are KEGG's general ones. This genome's genes are matched to them by orthology.
Only part of this genome's gene assignments is listed here.

Reactions
  5-Carboxy-2-pentenoyl-CoA => (3S)-3-Hydroxyadipyl-CoA. 5-Carboxy-2-pentenoyl-CoA + H2O <=> (3S)-3-Hydroxyadipyl-CoA (R06942, EC 4.2.1.17). Catalysed by 3-hydroxyacyl-CoA dehydrogenase / enoyl-CoA hydratase / 3-hydroxybutyryl-CoA epimerase / enoyl-CoA isomerase: fadB (JTY93_18150).
  (3S)-3-Hydroxyadipyl-CoA => 3-Oxoadipyl-CoA. (3S)-3-Hydroxyadipyl-CoA + NAD+ <=> 3-Oxoadipyl-CoA + NADH + H+ (R06941, EC 1.1.1.35). Catalysed by 3-hydroxyacyl-CoA dehydrogenase / enoyl-CoA hydratase / 3-hydroxybutyryl-CoA epimerase / enoyl-CoA isomerase: fadB.
  Cyclohexyl isocyanide => N-Cyclohexylformamide. N-Cyclohexylformamide <=> Cyclohexyl isocyanide + H2O (R05771, EC 4.2.1.103). Catalysed by cyclohexyl-isocyanide hydratase: JTY93_09840.

This pathway is Caprolactam degradation - Pseudomonas hygromyciniae.
KEGG pathway phyg00930
Class: Metabolism > Xenobiotics biodegradation and metabolism
